Organism: Ananas comosus
Source: MapMan bin assignment (PLAZA 5.0)

Component RAD9 (1):
Aco001871

Component RAD1-LIKE (2):
Aco027294, Aco030691

Component HUS1 (1):
- LOC109707177 (uncharacterized LOC109707177)

MapMan bin: DNA damage response > DNA damage sensing and signalling > DNA damage checkpoint activation > 9-1-1 DNA damage sensor complex
Identifier: 14.1.3.2
Parent bin: DNA damage response > DNA damage sensing and signalling > DNA damage checkpoint activation
Child terms with annotated genes: DNA damage response > DNA damage sensing and signalling > DNA damage checkpoint activation > 9-1-1 DNA damage sensor complex > component RAD9 (1); DNA damage response > DNA damage sensing and signalling > DNA damage checkpoint activation > 9-1-1 DNA damage sensor complex > component RAD1-LIKE (2); DNA damage response > DNA damage sensing and signalling > DNA damage checkpoint activation > 9-1-1 DNA damage sensor complex > component HUS1 (1)
